# Lysine biosynthesis - Microbacterium horticulturae
KEGG pathway mhot00300
Organism: Microbacterium horticulturae (Prokaryotes > Bacteria > Actinomycetota > Microbacterium)
Genes are placed on KEGG's reference pathway by orthology. The organism may not use every step.
Only part of this genome's gene assignments is listed here.
Class: Metabolism > Amino acid metabolism

[Lysine biosynthesis, succinyl-DAP pathway, aspartate => lysine (module M00016, complete in this genome)]
(1) L-Aspartate => 4-Phospho-L-aspartate. Reaction R00480.
(2) 4-Phospho-L-aspartate => L-Aspartate 4-semialdehyde. Reaction R02291.
(3) L-Aspartate 4-semialdehyde => (2S,4S)-4-Hydroxy-2,3,4,5-tetrahydrodipicolinate. Reaction R10147.
(4) (2S,4S)-4-Hydroxy-2,3,4,5-tetrahydrodipicolinate => 2,3,4,5-Tetrahydrodipicolinate. 2,3,4,5-Tetrahydrodipicolinate + NAD+ + H2O <=> (2S,4S)-4-Hydroxy-2,3,4,5-tetrahydrodipicolinate + NADH + H+ (R04198, EC 1.17.1.8). Catalysed by 4-hydroxy-tetrahydrodipicolinate reductase: dapB (PU630_10795). Alternatively: 2,3,4,5-Tetrahydrodipicolinate + NADP+ + H2O <=> (2S,4S)-4-Hydroxy-2,3,4,5-tetrahydrodipicolinate + NADPH + H+ (R04199, EC 1.17.1.8). Catalysed by 4-hydroxy-tetrahydrodipicolinate reductase: dapB.
(5) 2,3,4,5-Tetrahydrodipicolinate => N-Succinyl-2-L-amino-6-oxoheptanedioate. Succinyl-CoA + 2,3,4,5-Tetrahydrodipicolinate + H2O <=> CoA + N-Succinyl-2-L-amino-6-oxoheptanedioate (R04365, EC 2.3.1.117). Catalysed by 2,3,4,5-tetrahydropyridine-2,6-dicarboxylate N-succinyltransferase: dapD (PU630_09610).
(6) N-Succinyl-2-L-amino-6-oxoheptanedioate <=> N-Succinyl-LL-2,6-diaminoheptanedioate. N-Succinyl-LL-2,6-diaminoheptanedioate + 2-Oxoglutarate <=> N-Succinyl-2-L-amino-6-oxoheptanedioate + L-Glutamate (R04475, EC 2.6.1.17). Catalysed by acetylornithine/N-succinyldiaminopimelate aminotransferase: PU630_10505.
(7) N-Succinyl-LL-2,6-diaminoheptanedioate => LL-2,6-Diaminoheptanedioate. N-Succinyl-LL-2,6-diaminoheptanedioate + H2O <=> Succinate + LL-2,6-Diaminoheptanedioate (R02734, EC 3.5.1.18). Catalysed by succinyl-diaminopimelate desuccinylase: dapE (PU630_09605).
(8) LL-2,6-Diaminoheptanedioate <=> meso-2,6-Diaminoheptanedioate (R02735, EC 5.1.1.7). Catalysed by diaminopimelate epimerase: dapF (PU630_10655).
(9) meso-2,6-Diaminoheptanedioate => L-Lysine. meso-2,6-Diaminoheptanedioate <=> L-Lysine + CO2 (R00451, EC 4.1.1.20). Catalysed by diaminopimelate decarboxylase: lysA (PU630_11155).

[Further reactions]
- L-Homoserine <=> L-Aspartate 4-semialdehyde. L-Homoserine + NAD+ <=> L-Aspartate 4-semialdehyde + NADH + H+ (R01773, EC 1.1.1.3). Catalysed by homoserine dehydrogenase: PU630_11150.
- L-Homoserine <=> L-Aspartate 4-semialdehyde. L-Homoserine + NADP+ <=> L-Aspartate 4-semialdehyde + NADPH + H+ (R01775, EC 1.1.1.3). Catalysed by homoserine dehydrogenase: PU630_11150.

[Modules complete in this genome]
- Lysine biosynthesis, succinyl-DAP pathway, aspartate => lysine (M00016)
